Valine, leucine and isoleucine degradation - Corynebacterium uberis
KEGG pathway cuw00280
Organism: Corynebacterium uberis (Prokaryotes > Bacteria > Actinomycetota > Corynebacterium)
Genes are placed on KEGG's reference pathway by orthology. The organism may not use every step.
Only part of this genome's gene assignments is listed here.
Class: Metabolism > Amino acid metabolism

Reactions
  L-Leucine <=> 4-Methyl-2-oxopentanoate. L-Leucine + 2-Oxoglutarate <=> 4-Methyl-2-oxopentanoate + L-Glutamate (R01090, EC 2.6.1.42). Catalysed by branched-chain amino acid aminotransferase: LH390_07800.
  Enzyme N6-(dihydrolipoyl)lysine => Enzyme N6-(lipoyl)lysine. Enzyme N6-(dihydrolipoyl)lysine + NAD+ <=> Enzyme N6-(lipoyl)lysine + NADH + H+ (R07618, EC 1.8.1.4). Catalysed by dihydrolipoyl dehydrogenase: lpdA (LH390_01130).
  Propanoyl-CoA => (S)-Methylmalonyl-CoA. ATP + Propanoyl-CoA + HCO3- <=> ADP + Orthophosphate + (S)-Methylmalonyl-CoA (R01859, EC 6.4.1.3). Catalysed by propionyl-CoA carboxylase beta subunit: LH390_02685; acetyl-CoA/propionyl-CoA/long-chain acyl-CoA carboxylase, biotin carboxylase, biotin carboxyl carrier protein: LH390_02650, LH390_03555.
  (S)-3-Hydroxyisobutyrate <=> (S)-Methylmalonate semialdehyde. (S)-3-Hydroxyisobutyrate + NAD+ <=> (S)-Methylmalonate semialdehyde + NADH + H+ (R05066, EC 1.1.1.31). Catalysed by 3-hydroxyisobutyrate dehydrogenase: LH390_08730.
  L-Valine <=> 3-Methyl-2-oxobutanoic acid. L-Valine + 2-Oxoglutarate <=> 3-Methyl-2-oxobutanoic acid + L-Glutamate (R01214, EC 2.6.1.42). Catalysed by branched-chain amino acid aminotransferase: LH390_07800.
  L-Isoleucine <=> (S)-3-Methyl-2-oxopentanoic acid. L-Isoleucine + 2-Oxoglutarate <=> (S)-3-Methyl-2-oxopentanoic acid + L-Glutamate (R02199, EC 2.6.1.42). Catalysed by branched-chain amino acid aminotransferase: LH390_07800.
